A/V-type ATP synthase in Abiotrophia defectiva FDAARGOS 785

Genome GCF_013267415.1 (Bacilli); 7 of 8 orthologous groups present.

- NtpA, Archaeal/vacuolar-type H+-ATPase catalytic subunit A/Vma1 (COG1155; EC 7.1.2.2): FOC79_RS00955 (WP_035363854.1, 595 aa)
  ATP + H2O + 4 H(+)(in) = ADP + phosphate + 5 H(+)(out)
- NtpB, Archaeal/vacuolar-type H+-ATPase subunit B/Vma2 (COG1156; EC 7.1.2.2): FOC79_RS00950 (WP_023390898.1, 460 aa)
  ATP + H2O + 4 H(+)(in) = ADP + phosphate + 5 H(+)(out)
- NtpI, Archaeal/vacuolar-type H+-ATPase subunit I/STV1 (COG1269; EC 7.1.2.2): FOC79_RS00980 (WP_023390904.1, 660 aa)
  ATP + H2O + 4 H(+)(in) = ADP + phosphate + 5 H(+)(out)
- NtpE, Archaeal/vacuolar-type H+-ATPase subunit E/Vma4 (COG1390; EC 7.1.2.2): FOC79_RS00970 (WP_023390902.1, 192 aa)
  ATP + H2O + 4 H(+)(in) = ADP + phosphate + 5 H(+)(out)
- NtpD, Archaeal/vacuolar-type H+-ATPase subunit D/Vma8 (COG1394; EC 7.1.2.2): FOC79_RS00945 (WP_023390897.1, 207 aa)
  ATP + H2O + 4 H(+)(in) = ADP + phosphate + 5 H(+)(out)
- NtpF, Archaeal/vacuolar-type H+-ATPase subunit F/Vma7 (COG1436; EC 7.1.2.2): FOC79_RS00960 (WP_023390900.1, 106 aa)
  ATP + H2O + 4 H(+)(in) = ADP + phosphate + 5 H(+)(out)
- NtpC, Archaeal/vacuolar-type H+-ATPase subunit C/Vma6 (COG1527; EC 7.1.2.2): FOC79_RS00965 (WP_023390901.1, 337 aa)
  ATP + H2O + 4 H(+)(in) = ADP + phosphate + 5 H(+)(out)
Not found in this genome: NtpH (COG2811)
